Pathway: Arginine and proline metabolism - Capnocytophaga canimorsus
KEGG pathway ccm00330
Organism: Capnocytophaga canimorsus (Prokaryotes > Bacteria > Bacteroidota > Capnocytophaga)
Projected from a reference pathway through KEGG orthologs, so not all of it need apply to this organism.
Class: Metabolism > Amino acid metabolism

Proline degradation, proline => glutamate (module M00970, complete in this genome)
(1) L-Proline => (S)-1-Pyrroline-5-carboxylate. L-Proline + Quinone <=> (S)-1-Pyrroline-5-carboxylate + Hydroquinone (R01253, EC 1.5.5.2). Catalysed by proline dehydrogenase: Ccan_08680.
(2) (S)-1-Pyrroline-5-carboxylate <=> L-Glutamate 5-semialdehyde. L-Glutamate 5-semialdehyde <=> (S)-1-Pyrroline-5-carboxylate + H2O (R03314). Non-enzymatic.
(3) L-Glutamate 5-semialdehyde => L-Glutamate. L-Glutamate 5-semialdehyde + NADP+ + H2O <=> L-Glutamate + NADPH + H+ (R13148, EC 1.2.1.88). Catalysed by 1-pyrroline-5-carboxylate dehydrogenase: Ccan_07200.

Polyamine biosynthesis, arginine => agmatine => putrescine => spermidine (module M00133, partly present)
(1) L-Arginine => Agmatine. L-Arginine <=> Agmatine + CO2 (R00566, EC 4.1.1.19). Catalysed by arginine decarboxylase: Ccan_15000.
(2) Agmatine => Putrescine. Agmatine + H2O <=> Putrescine + Urea (R01157, EC 3.5.3.11). Catalysed by agmatinase: Ccan_14980.
(3) New starting compound: S-Adenosyl-L-methionine => S-Adenosylmethioninamine. Reaction R00178. No gene is listed for this step.
(4) S-Adenosylmethioninamine + Putrescine => Spermidine. Reaction R01920. No gene is listed for this step.

Further reactions
- L-Ornithine <=> L-Glutamate 5-semialdehyde. L-Ornithine + 2-Oxoglutarate <=> L-Glutamate 5-semialdehyde + L-Glutamate (R00667, EC 2.6.1.13). Catalysed by ornithine--oxo-acid transaminase: Ccan_19440.
- Putrescine => N-Acetylputrescine. Acetyl-CoA + Putrescine <=> CoA + N-Acetylputrescine (R01154, EC 2.3.1.57). Catalysed by diamine N-acetyltransferase: Ccan_11740.
- L-Glutamate 5-semialdehyde => L-Glutamate. L-Glutamate 5-semialdehyde + NAD+ + H2O <=> L-Glutamate + NADH + H+ (R00245, EC 1.2.1.88). Catalysed by 1-pyrroline-5-carboxylate dehydrogenase: Ccan_07200.
- (S)-1-Pyrroline-5-carboxylate => L-Glutamate. (S)-1-Pyrroline-5-carboxylate + NAD+ + 2 H2O <=> L-Glutamate + NADH + H+ (R00707, EC 1.2.1.88). Catalysed by 1-pyrroline-5-carboxylate dehydrogenase: Ccan_07200.
- L-4-Hydroxyglutamate semialdehyde => L-erythro-4-Hydroxyglutamate. L-erythro-4-Hydroxyglutamate + NADH + H+ <=> L-4-Hydroxyglutamate semialdehyde + NAD+ + H2O (R05051, EC 1.2.1.88). Catalysed by 1-pyrroline-5-carboxylate dehydrogenase: Ccan_07200.
- L-erythro-4-Hydroxyglutamate => (4R)-4-Hydroxy-2-oxoglutarate. L-erythro-4-Hydroxyglutamate + 2-Oxoglutarate <=> (4R)-4-Hydroxy-2-oxoglutarate + L-Glutamate (R05052, EC 2.6.1.1). Catalysed by aspartate aminotransferase: Ccan_13360, Ccan_18440.
- L-1-Pyrroline-3-hydroxy-5-carboxylate => L-erythro-4-Hydroxyglutamate. L-1-Pyrroline-3-hydroxy-5-carboxylate + NAD+ + 2 H2O <=> L-erythro-4-Hydroxyglutamate + NADH + H+ (R04444, EC 1.2.1.88). Catalysed by 1-pyrroline-5-carboxylate dehydrogenase: Ccan_07200.
- L-1-Pyrroline-3-hydroxy-5-carboxylate => L-erythro-4-Hydroxyglutamate. L-1-Pyrroline-3-hydroxy-5-carboxylate + NADP+ + 2 H2O <=> L-erythro-4-Hydroxyglutamate + NADPH + H+ (R04445, EC 1.2.1.88). Catalysed by 1-pyrroline-5-carboxylate dehydrogenase: Ccan_07200.

Modules complete in this genome
- Proline degradation, proline => glutamate (M00970)
